# Amino acid metabolism > degradation > threonine > threonine dehydratase

Organism: Triticum dicoccoides
Source: MapMan bin assignment (PLAZA 5.0)

Genes assigned to this bin (5):
TRIDC2BG068870, TRIDC4AG041630, TRIDC4BG007470, TRIDC5AG002950, TRIDC5AG002970

Identifier: 4.2.5.2
Parent bin: Amino acid metabolism > degradation > threonine
